# Folate biosynthesis - Vibrio antiquarius
KEGG pathway vex00790
Organism: Vibrio antiquarius (Prokaryotes > Bacteria > other Gammaproteobacteria > Vibrio)
The steps and any description are KEGG's general ones. This genome's genes are matched to them by orthology.
Class: Metabolism > Metabolism of cofactors and vitamins

Tetrahydrofolate biosynthesis, GTP => THF (module M00126, complete in this genome):
1. GTP => Formamidopyrimidine nucleoside triphosphate. GTP + H2O <=> Formamidopyrimidine nucleoside triphosphate (R00428, EC 3.5.4.16). Catalysed by GTP cyclohydrolase IA: VEA_000481.
2. Formamidopyrimidine nucleoside triphosphate => 2,5-Diaminopyrimidine nucleoside triphosphate. Formamidopyrimidine nucleoside triphosphate + H2O <=> 2,5-Diaminopyrimidine nucleoside triphosphate + Formate (R05046, EC 3.5.4.16). Catalysed by GTP cyclohydrolase IA: VEA_000481.
3. 2,5-Diaminopyrimidine nucleoside triphosphate <=> 2,5-Diamino-6-(5'-triphosphoryl-3',4'-trihydroxy-2'-oxopentyl)-amino-4-oxopyrimidine (R05048, EC 3.5.4.16). Catalysed by GTP cyclohydrolase IA: VEA_000481.
4. 2,5-Diamino-6-(5'-triphosphoryl-3',4'-trihydroxy-2'-oxopentyl)-amino-4-oxopyrimidine => 7,8-Dihydroneopterin 3'-triphosphate. 7,8-Dihydroneopterin 3'-triphosphate + H2O <=> 2,5-Diamino-6-(5'-triphosphoryl-3',4'-trihydroxy-2'-oxopentyl)-amino-4-oxopyrimidine (R04639, EC 3.5.4.16). Catalysed by GTP cyclohydrolase IA: VEA_000481.
5. 7,8-Dihydroneopterin 3'-triphosphate => Dihydroneopterin phosphate. 7,8-Dihydroneopterin 3'-triphosphate + H2O <=> Dihydroneopterin phosphate + Diphosphate (R04638, EC 3.6.1.67). Catalysed by dihydroneopterin triphosphate diphosphatase: VEA_000271.
6. Dihydroneopterin phosphate => 7,8-Dihydroneopterin. Reaction R04621. No gene is listed for this step.
* Alternative to steps 5-6: 7,8-Dihydroneopterin 3'-triphosphate => 7,8-Dihydroneopterin. 7,8-Dihydroneopterin 3'-triphosphate + 3 H2O <=> 7,8-Dihydroneopterin + 3 Orthophosphate (R04620, EC 3.1.3.1). Catalysed by alkaline phosphatase: VEA_002902; alkaline phosphatase D: VEA_003734.
7. 7,8-Dihydroneopterin => 6-(Hydroxymethyl)-7,8-dihydropterin. 7,8-Dihydroneopterin <=> Glycolaldehyde + 6-(Hydroxymethyl)-7,8-dihydropterin (R03504, EC 4.1.2.25). Catalysed by 7,8-dihydroneopterin aldolase/epimerase/oxygenase: VEA_001617.
8. 6-(Hydroxymethyl)-7,8-dihydropterin => 6-Hydroxymethyl-7,8-dihydropterin diphosphate. ATP + 6-(Hydroxymethyl)-7,8-dihydropterin <=> AMP + 6-Hydroxymethyl-7,8-dihydropterin diphosphate (R03503, EC 2.7.6.3). Catalysed by 2-amino-4-hydroxy-6-hydroxymethyldihydropteridine diphosphokinase: VEA_001616, VEA_002562.
9. From the product of step 7: 6-(Hydroxymethyl)-7,8-dihydropterin => Dihydropteroate. 6-(Hydroxymethyl)-7,8-dihydropterin + 4-Aminobenzoate <=> Dihydropteroate + H2O (R03066, EC 2.5.1.15). Catalysed by dihydropteroate synthase: VEA_002604.
10. From the product of step 8: 6-Hydroxymethyl-7,8-dihydropterin diphosphate => Dihydropteroate. 6-Hydroxymethyl-7,8-dihydropterin diphosphate + 4-Aminobenzoate <=> Diphosphate + Dihydropteroate (R03067, EC 2.5.1.15). Catalysed by dihydropteroate synthase: VEA_002604.
11. Dihydropteroate => Dihydrofolate. ATP + Dihydropteroate + L-Glutamate <=> ADP + Orthophosphate + Dihydrofolate (R02237, EC 6.3.2.12, 6.3.2.17). Catalysed by dihydrofolate synthase / folylpolyglutamate synthase: VEA_002876.
12. Dihydrofolate <=> Tetrahydrofolate. Tetrahydrofolate + NAD+ <=> Dihydrofolate + NADH + H+ (R00936, EC 1.5.1.3). Catalysed by dihydrofolate reductase: VEA_001668. Alternatively: Tetrahydrofolate + NADP+ <=> Dihydrofolate + NADPH + H+ (R00939, EC 1.5.1.3). Catalysed by dihydrofolate reductase: VEA_001668.

PreQ1 biosynthesis, GTP => 7-Aminomethyl-7-deazaguanine (module M00988, complete in this genome):
1. GTP => Formamidopyrimidine nucleoside triphosphate. Reaction R00428 (VEA_000481), as in step 1 of module M00126.
2. Formamidopyrimidine nucleoside triphosphate => 2,5-Diaminopyrimidine nucleoside triphosphate. Reaction R05046 (VEA_000481), as in step 2 of module M00126.
3. 2,5-Diaminopyrimidine nucleoside triphosphate => 2,5-Diamino-6-(5'-triphosphoryl-3',4'-trihydroxy-2'-oxopentyl)-amino-4-oxopyrimidine. Reaction R05048 (VEA_000481), as in step 3 of module M00126.
4. 2,5-Diamino-6-(5'-triphosphoryl-3',4'-trihydroxy-2'-oxopentyl)-amino-4-oxopyrimidine => 7,8-Dihydroneopterin 3'-triphosphate. Reaction R04639 (VEA_000481), as in step 4 of module M00126.
5. 7,8-Dihydroneopterin 3'-triphosphate => 6-Carboxy-5,6,7,8-tetrahydropterin. 7,8-Dihydroneopterin 3'-triphosphate + H2O <=> 6-Carboxy-5,6,7,8-tetrahydropterin + Acetaldehyde + Triphosphate (R09959, EC 4.1.2.50). Catalysed by 6-pyruvoyltetrahydropterin/6-carboxytetrahydropterin synthase: VEA_003152.
6. 6-Carboxy-5,6,7,8-tetrahydropterin => 7-Carboxy-7-carbaguanine. 6-Carboxy-5,6,7,8-tetrahydropterin <=> 7-Carboxy-7-carbaguanine + Ammonia (R10002, EC 4.3.99.3). Catalysed by 7-carboxy-7-deazaguanine synthase: VEA_003398.
7. 7-Carboxy-7-carbaguanine => 7-Cyano-7-carbaguanine. 2 ATP + Ammonia + 7-Carboxy-7-carbaguanine <=> 2 AMP + 2 Diphosphate + 7-Cyano-7-carbaguanine (R09978, EC 6.3.4.20). Catalysed by 7-cyano-7-deazaguanine synthase: VEA_003399.
8. 7-Cyano-7-carbaguanine => 7-Aminomethyl-7-carbaguanine. 7-Aminomethyl-7-carbaguanine + 2 NADP+ <=> 7-Cyano-7-carbaguanine + 2 NADPH + 2 H+ (R07605, EC 1.7.1.13). Catalysed by 7-cyano-7-deazaguanine reductase: VEA_004244.

Molybdenum cofactor biosynthesis, GTP => molybdenum cofactor (module M00880, complete in this genome):
1. GTP => (8S)-3',8-Cyclo-7,8-dihydroguanosine 5'-triphosphate. GTP + S-Adenosyl-L-methionine + Reduced acceptor <=> (8S)-3',8-Cyclo-7,8-dihydroguanosine 5'-triphosphate + 5'-Deoxyadenosine + L-Methionine + Acceptor (R09394, EC 4.1.99.22). Catalysed by GTP 3',8-cyclase: VEA_002954.
2. (8S)-3',8-Cyclo-7,8-dihydroguanosine 5'-triphosphate => Precursor Z. (8S)-3',8-Cyclo-7,8-dihydroguanosine 5'-triphosphate + H2O <=> Precursor Z + Diphosphate (R11372, EC 4.6.1.17). Catalysed by cyclic pyranopterin monophosphate synthase: VEA_002956.
3. Precursor Z => Molybdopterin. Precursor Z + 2 Thiocarboxy-[sulfur-carrier protein] <=> Molybdopterin + 2 Sulfur-carrier protein (R09395, EC 2.8.1.12). Catalysed by molybdopterin synthase catalytic subunit: VEA_002958.
4. Molybdopterin => Adenylated molybdopterin. ATP + Molybdopterin <=> Diphosphate + Adenylated molybdopterin (R09726, EC 2.7.7.75). Catalysed by molybdopterin adenylyltransferase: VEA_002955.
5. Adenylated molybdopterin => Molybdoenzyme molybdenum cofactor. Adenylated molybdopterin + Molybdate <=> Molybdoenzyme molybdenum cofactor + AMP + H2O (R09735, EC 2.10.1.1). Catalysed by molybdopterin molybdotransferase: VEA_000482, VEA_003508.

Further reactions:
* GTP => 2,5-Diamino-6-(5-phospho-D-ribosylamino)pyrimidin-4(3H)-one. GTP + 4 H2O <=> Formate + 2,5-Diamino-6-(5-phospho-D-ribosylamino)pyrimidin-4(3H)-one + 2 Orthophosphate (R00425, EC 3.5.4.25). Catalysed by GTP cyclohydrolase II: VEA_003122, VEA_000986; 3,4-dihydroxy 2-butanone 4-phosphate synthase / GTP cyclohydrolase II: VEA_004263.
* 7,8-Dihydroneopterin 3'-triphosphate => 6-Pyruvoyltetrahydropterin. 7,8-Dihydroneopterin 3'-triphosphate <=> 6-Pyruvoyltetrahydropterin + Triphosphate (R04286, EC 4.2.3.12). Catalysed by 6-pyruvoyltetrahydropterin/6-carboxytetrahydropterin synthase: VEA_003152.
* 7,8-Dihydroneopterin => 7,8-Dihydroxanthopterin. 7,8-Dihydroneopterin + Oxygen <=> 7,8-Dihydroxanthopterin + Formate + Glycolaldehyde (R11037, EC 1.13.11.81). Catalysed by 7,8-dihydroneopterin aldolase/epimerase/oxygenase: VEA_001617.
* 7,8-Dihydroneopterin <=> 7,8-Dihydromonapterin (R11073, EC 5.1.99.8). Catalysed by 7,8-dihydroneopterin aldolase/epimerase/oxygenase: VEA_001617.
* Dihydrofolate <=> Folate. Dihydrofolate + NAD+ <=> Folate + NADH + H+ (R02235, EC 1.5.1.3). Catalysed by dihydrofolate reductase: VEA_001668.
* Folate => Tetrahydrofolate. Tetrahydrofolate + 2 NAD+ <=> Folate + 2 NADH + 2 H+ (R00937, EC 1.5.1.3). Catalysed by dihydrofolate reductase: VEA_001668.
* Tetrahydrofolate <=> THF-L-glutamate. ATP + Tetrahydrofolate + L-Glutamate <=> ADP + Orthophosphate + THF-L-glutamate (R00942, EC 6.3.2.17). Catalysed by dihydrofolate synthase / folylpolyglutamate synthase: VEA_002876.
* Folate => Tetrahydrofolate. Tetrahydrofolate + 2 NADP+ <=> Folate + 2 NADPH + 2 H+ (R00940, EC 1.5.1.3). Catalysed by dihydrofolate reductase: VEA_001668.
* Dihydrofolate <=> Folate. Dihydrofolate + NADP+ <=> Folate + NADPH + H+ (R02236, EC 1.5.1.3). Catalysed by dihydrofolate reductase: VEA_001668.
* Tetrahydrobiopterin => 4a-Hydroxytetrahydrobiopterin. L-Phenylalanine + Tetrahydrobiopterin + Oxygen <=> L-Tyrosine + 4a-Hydroxytetrahydrobiopterin (R07211, EC 1.14.16.1). Catalysed by phenylalanine-4-hydroxylase: VEA_001480.
* 4a-Hydroxytetrahydrobiopterin => Dihydrobiopterin. 4a-Hydroxytetrahydrobiopterin <=> Dihydrobiopterin + H2O (R04734, EC 4.2.1.96). Catalysed by 4a-hydroxytetrahydrobiopterin dehydratase: VEA_001481.
* 7,8-Dihydrobiopterin => Tetrahydrobiopterin. Tetrahydrobiopterin + NADP+ <=> 7,8-Dihydrobiopterin + NADPH + H+ (R11765, EC 1.5.1.3). Catalysed by dihydrofolate reductase: VEA_001668.
* Molybdoenzyme molybdenum cofactor => Guanylyl molybdenum cofactor. Molybdoenzyme molybdenum cofactor + GTP <=> Guanylyl molybdenum cofactor + Diphosphate (R11581, EC 2.7.7.77). Catalysed by molybdenum cofactor guanylyltransferase: VEA_003507.
* Chorismate => 4-Amino-4-deoxychorismate. Chorismate + L-Glutamine <=> 4-Amino-4-deoxychorismate + L-Glutamate (R01716, EC 2.6.1.85). Catalysed by para-aminobenzoate synthetase component I: VEA_003160.
* 4-Amino-4-deoxychorismate => 4-Aminobenzoate. 4-Amino-4-deoxychorismate <=> 4-Aminobenzoate + Pyruvate (R05553, EC 4.1.3.38). Catalysed by 4-amino-4-deoxychorismate lyase: VEA_002999.
* THF-polyglutamate <=> THF-polyglutamate. ATP + THF-polyglutamate(n) + L-Glutamate <=> ADP + Orthophosphate + THF-polyglutamate(n+1) (R04241, EC 6.3.2.17). Catalysed by dihydrofolate synthase / folylpolyglutamate synthase: VEA_002876.

Compounds on the reference map, across all species:
GTP; Tetrahydrofolate; 5-Phospho-alpha-D-ribose 1-diphosphate; 4-Hydroxybenzoate; Chorismate; Glycolaldehyde; Dihydrobiopterin; Tetrahydrobiopterin; Dihydrofolate; Folate; 4-Aminobenzoate; Sepiapterin; Dihydropteroate; 5,6,7,8-Tetrahydromethanopterin; 6-(Hydroxymethyl)-7,8-dihydropterin; 2,5-Diamino-6-(5-phospho-D-ribosylamino)pyrimidin-4(3H)-one; Pyrimidodiazepine; 7,8-Dihydrobiopterin; THF-polyglutamate; 6-Pyruvoyltetrahydropterin; 6-Lactoyl-5,6,7,8-tetrahydropterin; 6-Hydroxymethyl-7,8-dihydropterin diphosphate; 7,8-Dihydroneopterin; 7,8-Dihydroneopterin 3'-triphosphate; Formamidopyrimidine nucleoside triphosphate; 2,5-Diaminopyrimidine nucleoside triphosphate; Molybdopterin; Dihydroneopterin phosphate; Neopterin; 7,8-Dihydromethanopterin; 2,5-Diamino-6-(5'-triphosphoryl-3',4'-trihydroxy-2'-oxopentyl)-amino-4-oxopyrimidine; Biopterin; THF-L-glutamate; 4-Amino-4-deoxychorismate; 4a-Hydroxytetrahydrobiopterin; 7-Cyano-7-carbaguanine; 7-Aminomethyl-7-carbaguanine; Molybdoenzyme molybdenum cofactor; Precursor Z; Tetrahydrosarcinapterin; Adenylated molybdopterin; Guanylyl molybdenum cofactor; 6-Carboxy-5,6,7,8-tetrahydropterin; 7-Carboxy-7-carbaguanine; L-threo-Tetrahydrobiopterin; 4-(beta-D-Ribofuranosyl)aniline 5'-phosphate; N-[(7,8-Dihydropterin-6-yl)methyl]-4-(beta-D-ribofuranosyl)aniline 5'-phosphate; 7,8-Dihydroneopterin 2'-phosphate; 7,8-Dihydroneopterin 2',3'-cyclic phosphate; 5,6,7,8-Tetrahydromonapterin; 7,8-Dihydromonapterin; 7,8-Dihydroxanthopterin; 7,8-Dihydromonapterin 3'-triphosphate; 4-(beta-D-Ribofuranosyl)phenol 5'-phosphate; (8S)-3',8-Cyclo-7,8-dihydroguanosine 5'-triphosphate; Cytidylyl molybdenum cofactor; Thio-molybdenum cofactor; 6-(1'-Hydroxy-2'-oxopropyl)-tetrahydropterin

Modules complete in this genome:
* Tetrahydrofolate biosynthesis, GTP => THF (M00126)
* Molybdenum cofactor biosynthesis, GTP => molybdenum cofactor (M00880)
* PreQ1 biosynthesis, GTP => 7-Aminomethyl-7-deazaguanine (M00988)

Related pathways:
* Purine metabolism; Benzoate degradation; Phenylalanine, tyrosine and tryptophan biosynthesis; One carbon pool by folate; Methane metabolism
